Entner-Doudoroff pathway in Legionella erythra

Class: Carbohydrate metabolism. Proteins placed by automatic annotation (unreviewed entries).

Member: phosphogluconate dehydratase (EC 4.2.1.12). Genes: edd (Lery_1885, A0A0W0TKV2)
  6-phospho-D-gluconate = 2-dehydro-3-deoxy-6-phospho-D-gluconate + H2O [RHEA:17277]
